Pathway: Carbon fixation in photosynthetic organisms - Paulownia witches'-broom phytoplasma
KEGG pathway pwp00710
Organism: Paulownia witches'-broom phytoplasma (Prokaryotes > Bacteria > Mycoplasmatota > Phytoplasma)
Derived from the reference map by orthology, which does not show that the pathway is active here.
Class: Metabolism > Energy metabolism

Reactions:
- 3-Phospho-D-glycerate => 3-Phospho-D-glyceroyl phosphate. ATP + 3-Phospho-D-glycerate <=> ADP + 3-Phospho-D-glyceroyl phosphate (R01512, EC 2.7.2.3). Catalysed by phosphoglycerate kinase: HGD80_04420.
- 3-Phospho-D-glyceroyl phosphate => D-Glyceraldehyde 3-phosphate. D-Glyceraldehyde 3-phosphate + Orthophosphate + NAD+ <=> 3-Phospho-D-glyceroyl phosphate + NADH + H+ (R01061, EC 1.2.1.12). Catalysed by glyceraldehyde 3-phosphate dehydrogenase (phosphorylating): gap (HGD80_04425).
- D-Glyceraldehyde 3-phosphate <=> Glycerone phosphate (R01015, EC 5.3.1.1). Catalysed by triosephosphate isomerase (TIM): HGD80_04400.
- D-Glyceraldehyde 3-phosphate + Glycerone phosphate => D-Fructose 1,6-bisphosphate. D-Fructose 1,6-bisphosphate <=> Glycerone phosphate + D-Glyceraldehyde 3-phosphate (R01068, EC 4.1.2.13). Catalysed by fructose-bisphosphate aldolase, class II: fba (HGD80_04410).
- D-Erythrose 4-phosphate + Glycerone phosphate => Sedoheptulose 1,7-bisphosphate. Sedoheptulose 1,7-bisphosphate <=> Glycerone phosphate + D-Erythrose 4-phosphate (R01829, EC 4.1.2.13). Catalysed by fructose-bisphosphate aldolase, class II: fba.
